L-histidine degradation into L-glutamate in Priestia megaterium QM B1551

Class: Amino-acid degradation. Proteins placed by automatic annotation (unreviewed entries).

Sub-pathway: N-formimidoyl-L-glutamate from L-histidine
Step 1 of 3: histidine ammonia-lyase (EC 4.3.1.3). Genes: hutH (BMQ_1614, D5E2L9)
  L-histidine = trans-urocanate + NH4(+) [RHEA:21232]
Step 2 of 3: urocanate hydratase (EC 4.2.1.49). Genes: hutU (BMQ_1615, D5E2M0)
  4-imidazolone-5-propanoate = trans-urocanate + H2O [RHEA:13101]
Step 3 of 3: imidazolonepropionase (EC 3.5.2.7). Genes: hutI (BMQ_3120, D5DX78), hutI (BMQ_1616, D5E2M1)
  4-imidazolone-5-propanoate + H2O = N-formimidoyl-L-glutamate [RHEA:23660]
